MapMan bin: RNA processing > organelle machinery > post-transcriptional gene expression regulation > plastidial mRNA processing factor (SOT5)
Species: Carpinus fangiana
Database: MapMan bin assignment (PLAZA 5.0)
Identifier: 16.11.5.10
Parent bin: RNA processing > organelle machinery > post-transcriptional gene expression regulation

Genes assigned to this bin (1):
- Cfa000764
